DHX37: predicted functional interactions
Reactome functional interaction network. Organism: Homo sapiens.

- DHX37 has a predicted functional interaction (classifier score) with AATF (0.89), BYSL (0.94), DDX27 (0.90), DDX51 (0.91), DDX56 (0.99), DHX15 (0.92), DHX29 (0.94), DHX30 (0.92), DIMT1 (0.97), DNTTIP2 (0.91), MRPS12 (0.89), MYBBP1A (0.89), NAT10 (0.93), NOP2 (0.92), PNO1 (0.92), RPLP0 (0.89), RPS17 (0.89), RPS19 (0.89), RPS4X (0.89), SURF6 (0.91), TSR1 (0.96), WDR74 (0.92).